A KEGG organism pathway
Organism: Neisseria bacilliformis (Prokaryotes > Bacteria > Betaproteobacteria > Neisseria)
Projected from a reference pathway through KEGG orthologs, so not all of it need apply to this organism.

## Reactions
Succinate semialdehyde => Succinate. Succinate semialdehyde + NAD+ + H2O <=> Succinate + NADH + H+ (R00713, EC 1.2.1.16, 1.2.1.24). Catalysed by succinate-semialdehyde dehydrogenase / glutarate-semialdehyde dehydrogenase: H3L91_06060; succinate-semialdehyde dehydrogenase: H3L91_09040.
Succinate semialdehyde => Succinate. Succinate semialdehyde + NADP+ + H2O <=> Succinate + NADPH + H+ (R00714, EC 1.2.1.16, 1.2.1.79). Catalysed by succinate-semialdehyde dehydrogenase / glutarate-semialdehyde dehydrogenase: H3L91_06060; succinate-semialdehyde dehydrogenase: H3L91_09040.
Propan-2-ol <=> Acetone. Propan-2-ol + NAD+ <=> Acetone + NADH + H+ (R10703, EC 1.1.1.-). Catalysed by alcohol dehydrogenase: H3L91_00680.
Succinate <=> Fumarate. Quinone + Succinate <=> Hydroquinone + Fumarate (R02164, EC 1.3.5.1). Catalysed by succinate dehydrogenase flavoprotein subunit: sdhA (H3L91_08575); succinate dehydrogenase iron-sulfur subunit: H3L91_08570; succinate dehydrogenase cytochrome b subunit: sdhC (H3L91_08585); succinate dehydrogenase membrane anchor subunit: sdhD (H3L91_08580).
Pyruvate => (S)-2-Acetolactate. (S)-2-Acetolactate + CO2 <=> 2 Pyruvate (R00226, EC 2.2.1.6). Catalysed by acetolactate synthase I/II/III large subunit: ilvB (H3L91_03055); acetolactate synthase I/III small subunit: ilvN (H3L91_03060).
(R)-Acetoin <=> (R,R)-Butane-2,3-diol. (R,R)-Butane-2,3-diol + NAD+ <=> (R)-Acetoin + NADH + H+ (R02946, EC 1.1.1.4). Catalysed by (R,R)-butanediol dehydrogenase / meso-butanediol dehydrogenase / diacetyl reductase: H3L91_10035.
Diacetyl => (R)-Acetoin. (R)-Acetoin + NAD+ <=> Diacetyl + NADH + H+ (R02855, EC 1.1.1.303). Catalysed by (R,R)-butanediol dehydrogenase / meso-butanediol dehydrogenase / diacetyl reductase: H3L91_10035.
Succinyl-CoA <=> Succinate. Succinyl-CoA + Acetate <=> Acetyl-CoA + Succinate (R10343, EC 2.8.3.18). Catalysed by succinyl-CoA:acetate CoA-transferase: H3L91_08835.
meso-2,3-Butanediol <=> (S)-Acetoin. meso-2,3-Butanediol + NAD+ <=> (S)-Acetoin + NADH + H+ (R10504, EC 1.1.1.-). Catalysed by (R,R)-butanediol dehydrogenase / meso-butanediol dehydrogenase / diacetyl reductase: H3L91_10035.

Name of this pathway: Butanoate metabolism - Neisseria bacilliformis
KEGG pathway nbc00650
Class: Metabolism > Carbohydrate metabolism
